2213046.3 (emmamglass/ProbioticsAndWomensHealth): Phenylalanine metabolism
Organism: Robertkochia solimangrovi
17 reactions and 23 genes.
The model file names no subsystems; reactions are grouped by the subsystem or pathway that their identifiers have in BiGG, VMH, KEGG or MetaCyc, so a group may be only a fragment of its pathway.
The model names genes by KEGG entries, such as seon:BWZ22_12840. These are probably homologs, not this organism's own genes.

1. Caffeoyl-CoA O-methyltransferase (rxn33688_c), EC 2.1.1.104
   Caffeoyl-CoA + S-Adenosyl-L-methionine <=> Feruloyl-CoA + S-Adenosyl-homocysteine + H+  (cytosol)
   Genes: seon:BWZ22_12840

2. N-Benzoylglycine amidohydrolase (rxn01037_c), EC 3.5.1.32
   Hippurate + H2O <=> Glycine + Benzoate  (cytosol)
   Genes: buf:D8682_18605

3. Phenylalanine Transaminase (rxn38254_c), EC 2.6.1.1, 2.6.1.5, 2.6.1.57
   L-Glutamate + Phenylpyruvate <=> 2-Oxoglutarate + L-Phenylalanine  (cytosol)
   Genes: gaa:HX109_02580 or gaa:HX109_09950 or prn:BW723_07335 or gaa:HX109_14735

4. L-Phenylalanine:Oxygen Oxidoreductase (Decarboxylating) (rxn32630_c), EC 1.11.1.21, 1.11.1.7, 1.13.12.9
   L-Phenylalanine + O2 => 2-Phenylacetamide + H2O + CO2  (cytosol)
   Genes: evi:Echvi_1165 or tmp:F9Y86_08000

5. 2-phenylacetamide amidohydrolase (rxn32389_c), EC 3.5.1.4
   H2O + H+ + 2-Phenylacetamide <=> PACT + NH3  (cytosol)
   Genes: fbt:D770_25305 or gaa:HX109_01670 or lagg:B0E33_10030

6. Phenylacetate-Coa Ligase (rxn30045_c), EC 6.2.1.30
   ATP + CoA + PACT => PPi + AMP + 2 H+ + Phenylacetyl-CoA  (cytosol)
   Genes: dba:Dbac_1405 or dwd:DSCW_47150

7. Phenylacetyl-Coa:Oxygen Oxidoreductase (1,2-Epoxidizing) (rxn16679_c), EC 1.14.13.149
   O2 + Phenylacetyl-CoA + NADPH + H+ => 2-(1,2-Epoxy-1,2-dihydrophenyl)acetyl-CoA + H2O + NADP  (cytosol)
   Genes: gaa:HX109_05305 or bif:N288_11275

8. phenylacetyl-CoA:quinone oxidoreductase (rxn04999_c), EC 1.17.5.1
   H2O + 2 Chinone + Phenylacetyl-CoA <=> Phenylglyoxylyl-CoA + 2 Quinol  (cytosol)
   Genes: azd:CDA09_15505

9. phenylglyoxylyl-CoA hydrolase (rxn05047_c), EC 3.1.2.25
   H2O + Phenylglyoxylyl-CoA => Benzoylformate + CoA + H+  (cytosol)
   Genes: azd:CDA09_15505

10. L-Phenylalanine,Tetrahydrobiopterin:Oxygen Oxidoreductase (4-Hydroxylating) (rxn01315_c), EC 1.14.16.1
   Tetrahydrobiopterin + O2 + L-Phenylalanine => H2O + L-Tyrosine + Dihydrobiopterin  (cytosol)
   Genes: gaa:HX109_03065

11. 2-hydroxy-6-ketononotrienedioate hydrolase (rxn04604_c), EC 3.7.1.-, 3.7.1.14
   2-Hydroxy-6-ketononatrienedioate + H2O => H+ + Fumarate + Oxopent-4-enoate  (cytosol)
   Genes: gaa:HX109_09610 or nin:NADRNF5_0941

12. 2-Hydroxy-6-Oxonona-2,4-Diene-1,9-Dioate Succinylhydrolase (rxn01895_c), EC 3.7.1.-, 3.7.1.14
   2-Hydroxy-6-oxonona-2,4-diene-1,9-dioate + H2O => Succinate + H+ + Oxopent-4-enoate  (cytosol)
   Genes: gaa:HX109_09610 or nin:NADRNF5_0941

13. 3-Hydroxyadipyl-Coa Dehydrogenase (rxn37809_c), EC 1.1.1.157, 1.1.1.35
   (3S)-3-Hydroxyadipyl-CoA + NAD <=> 3-Oxoadipyl-CoA + NADH + H+  (cytosol)
   Genes: win:WPG_3489

14. Succinyl-CoA:acetyl-CoA C-acyltransferase (rxn00598_c), EC 2.3.1.-, 2.3.1.16, 2.3.1.174
   Acetyl-CoA + Succinyl-CoA <=> 3-Oxoadipyl-CoA + CoA  (cytosol)
   Genes: gaa:HX109_00490

15. trans-Cinnamate,NADH:oxygen oxidoreductase (2,3-hydroxylating) (rxn04598_c), EC 1.14.12.19
   (E)-Cinnamate + NADH + O2 + H+ => cis-3-(3-Carboxyethenyl)-3,5-cyclohexadiene-1,2-diol + NAD  (cytosol)
   Genes: anp:FK178_11035

16. 3-phenylpropanoate,NADH:oxygen oxidoreductase (2,3-hydroxylating) (rxn04597_c), EC 1.14.12.19
   Phenylpropanoate + NADH + O2 + H+ => cis-3-(3-carboxyethyl)-3,5-cyclohexadiene-1,2-diol + NAD  (cytosol)
   Genes: anp:FK178_11035

17. Phenylpyruvate Dioxygenase (rxn38314_c), EC 1.13.11.27
   O2 + Phenylpyruvate => 2-Hydroxyphenylacetate + CO2  (cytosol)
   Genes: gaa:HX109_07245

Genes: gaa:HX109_05305, bif:N288_11275, evi:Echvi_1165, tmp:F9Y86_08000, fbt:D770_25305, gaa:HX109_01670, lagg:B0E33_10030, seon:BWZ22_12840, buf:D8682_18605, gaa:HX109_02580, gaa:HX109_09950, prn:BW723_07335, gaa:HX109_14735, dba:Dbac_1405, dwd:DSCW_47150, gaa:HX109_03065, azd:CDA09_15505, gaa:HX109_09610, nin:NADRNF5_0941, win:WPG_3489, gaa:HX109_00490, anp:FK178_11035, gaa:HX109_07245